IMP biosynthesis via de novo pathway in Thermococcus kodakarensis KOD1

Class: Purine metabolism. Proteins placed by automatic annotation (unreviewed entries).

Sub-pathway: 5-amino-1-(5-phospho-D-ribosyl)imidazole from N(2)-formyl-N(1)-(5-phospho-D-ribosyl)glycinamide
Step 1 of 2: phosphoribosylformylglycinamidine synthase (EC 6.3.5.3). Genes: purS (TK0202, Q5JFP3)
  N(2)-formyl-N(1)-(5-phospho-beta-D-ribosyl)glycinamide + L-glutamine + ATP + H2O = 2-formamido-N(1)-(5-O-phospho-beta-D-ribosyl)acetamidine + L-glutamate + ADP + phosphate + H(+) [RHEA:17129]

Sub-pathway: 5-amino-1-(5-phospho-D-ribosyl)imidazole-4-carboxylate from 5-amino-1-(5-phospho-D-ribosyl)imidazole (N5-CAIR route)
Step 1 of 2: 5-(carboxyamino)imidazole ribonucleotide synthase (EC 6.3.4.18). Genes: purK (TK0835, Q5JDF6)
  5-amino-1-(5-phospho-beta-D-ribosyl)imidazole + hydrogencarbonate + ATP = 5-carboxyamino-1-(5-phospho-D-ribosyl)imidazole + ADP + phosphate + 2 H(+) [RHEA:19317]
Step 2 of 2: 5-(carboxyamino)imidazole ribonucleotide mutase (EC 5.4.99.18). Genes: purE (TK0836, Q5JDF5)
  5-carboxyamino-1-(5-phospho-D-ribosyl)imidazole + H(+) = 5-amino-1-(5-phospho-D-ribosyl)imidazole-4-carboxylate [RHEA:13193]

Sub-pathway: 5-amino-1-(5-phospho-D-ribosyl)imidazole-4-carboxamide from 5-amino-1-(5-phospho-D-ribosyl)imidazole-4-carboxylate
Step 1 of 2: phosphoribosylaminoimidazolesuccinocarboxamide synthase (EC 6.3.2.6). Genes: purC (TK0432, Q5JD27)
  5-amino-1-(5-phospho-D-ribosyl)imidazole-4-carboxylate + L-aspartate + ATP = (2S)-2-[5-amino-1-(5-phospho-beta-D-ribosyl)imidazole-4-carboxamido]succinate + ADP + phosphate + 2 H(+) [RHEA:22628]
Step 2 of 2: adenylosuccinate lyase (EC 4.3.2.2). Genes: TK0561 (Q5JF38)
  (2S)-2-[5-amino-1-(5-phospho-beta-D-ribosyl)imidazole-4-carboxamido]succinate = 5-amino-1-(5-phospho-beta-D-ribosyl)imidazole-4-carboxamide + fumarate [RHEA:23920]
  N(6)-(1,2-dicarboxyethyl)-AMP = fumarate + AMP [RHEA:16853]

Sub-pathway: N(1)-(5-phospho-D-ribosyl)glycinamide from 5-phospho-alpha-D-ribose 1-diphosphate
Step 1 of 2: amidophosphoribosyltransferase (EC 2.4.2.14). Genes: purF (TK0211, Q5JFN4)
  5-phospho-beta-D-ribosylamine + L-glutamate + diphosphate = 5-phospho-alpha-D-ribose 1-diphosphate + L-glutamine + H2O [RHEA:14905]
